A KEGG organism pathway
Organism: Thermodesulfobacterium sp. TA1 (Prokaryotes > Bacteria > Thermodesulfobacteriota > Thermodesulfobacterium)
Derived from the reference map by orthology, which does not show that the pathway is active here.

## Reactions
- Malonyl-CoA + Acyl-carrier protein => Malonyl-[acyl-carrier protein]. Malonyl-CoA + Acyl-carrier protein <=> CoA + Malonyl-[acyl-carrier protein] (R01626, EC 2.3.1.39). Catalysed by [acyl-carrier-protein] S-malonyltransferase: fabD (F1847_03160).
- Apo-[acyl-carrier protein] => Acyl-carrier protein. CoA + Apo-[acyl-carrier protein] <=> Adenosine 3',5'-bisphosphate + Acyl-carrier protein (R01625, EC 2.7.8.7). Catalysed by holo-[acyl-carrier protein] synthase: F1847_06540.

## Other genes on the map
- acpP (F1847_06555): acyl carrier protein [K02078]

This pathway is Mycolic acid biosynthesis - Thermodesulfobacterium sp. TA1.
KEGG pathway thet00074
Class: Metabolism > Lipid metabolism

Mycolic acids are alpha-alkyl, beta-hydroxy long-chain fatty acids, which are essential components of the cell walls of mycobacteria and related bacteria such as Nocardia and Rhodococcus. The structures of mycolic acids are composed of a meromycolic chain and an alpha-branch. Functional groups and carbon chain lengths vary depending on the genus, species and strain levels of bacteria. Corynebacteria also synthesize mycolic acids, called corynomycolic acids, which are shorter and less modified than mycobacterial mycolic acids. In mycobacteria, the biosynthetic pathway starts with de novo synthesis and elongation of fatty acids by FAS I and FAS II, respectively. FAS II products undergo further elongation, desaturation and modification to produce meromycolic acids, while carboxylation of very-long-chain acyl-CoA further elongated by FAS I yields carboxyacyl-CoA (alpha-branch). Mycolic beta-ketoester formed by condensation of the activated meromycolic chain and the carboxylated acyl chain, upon reduction, leads to the mature mycolate, TMM (trehalose monomycolate). Mycolyltransferase (Ag85) then catalyzes the transfer of a mycolate from TMM to the cell wall arabinogalactan and to other TMMs to form mAGP and TDM (trehalose dimycolate), respectively.
